Organism: Tarenaya hassleriana
Source: MapMan bin assignment (PLAZA 5.0)

3-ketoacyl-CoA synthase (29):
THA.LOC104799370 THA.LOC104800636 THA.LOC104801106 THA.LOC104801354 THA.LOC104802093 THA.LOC104804449 THA.LOC104804872 THA.LOC104805622 THA.LOC104807315 THA.LOC104807316 THA.LOC104809008 THA.LOC104809023 THA.LOC104809901 THA.LOC104809902 THA.LOC104813833 THA.LOC104815765 THA.LOC104815892 THA.LOC104818918 THA.LOC104819609 THA.LOC104819610 THA.LOC104819612 THA.LOC104819613 THA.LOC104821936 THA.LOC104822171 THA.LOC104825611
THA.LOC104826340 THA.LOC104826534 THA.LOC104827308 THA.LOC104827329

Subgroup 2 (3):
THA.LOC104802715 THA.LOC104813849 THA.LOC104807558

MapMan bin: Lipid metabolism > fatty acid biosynthesis > endoplasmic reticulum-localized fatty acid elongase (FAE) system > fatty acid elongation complex > condensing enzyme activities
Identifier: 5.1.6.1.4
Parent bin: Lipid metabolism > fatty acid biosynthesis > endoplasmic reticulum-localized fatty acid elongase (FAE) system > fatty acid elongation complex
Child terms with annotated genes: Lipid metabolism > fatty acid biosynthesis > endoplasmic reticulum-localized fatty acid elongase (FAE) system > fatty acid elongation complex > condensing enzyme activities > 3-ketoacyl-CoA synthase (KCS) (29); Lipid metabolism > fatty acid biosynthesis > endoplasmic reticulum-localized fatty acid elongase (FAE) system > fatty acid elongation complex > condensing enzyme activities > condensing enzyme (ELO) (3)
